Arginine biosynthesis - Helicobacter pylori 26695
KEGG pathway heo00220
Organism: Helicobacter pylori 26695 (Prokaryotes > Bacteria > Campylobacterota > Helicobacter)
Genes are placed on KEGG's reference pathway by orthology. The organism may not use every step.
Class: Metabolism > Amino acid metabolism

## Reactions
  Ammonia => L-Glutamine. ATP + L-Glutamate + Ammonia <=> ADP + Orthophosphate + L-Glutamine (R00253, EC 6.3.1.2). Catalysed by glutamine synthetase: C694_02630.
  L-Glutamine => Carbamoyl phosphate. 2 ATP + L-Glutamine + HCO3- + H2O <=> 2 ADP + Orthophosphate + L-Glutamate + Carbamoyl phosphate (R00575, EC 6.3.5.5). Catalysed by carbamoyl-phosphate synthase large subunit: carB (C694_04730); carbamoyl-phosphate synthase small subunit: C694_06385.
  L-Arginine => L-Ornithine + Urea. L-Arginine + H2O <=> L-Ornithine + Urea (R00551, EC 3.5.3.1). Catalysed by arginase: C694_07230.
  L-Glutamate <=> Ammonia. L-Glutamate + NADP+ + H2O <=> 2-Oxoglutarate + Ammonia + NADPH + H+ (R00248, EC 1.4.1.4). Catalysed by glutamate dehydrogenase (NADP+): C694_01930.
  L-Glutamine => Ammonia. L-Glutamine + H2O <=> L-Glutamate + Ammonia (R00256, EC 6.3.5.5). Catalysed by carbamoyl-phosphate synthase large subunit: carB; carbamoyl-phosphate synthase small subunit: C694_06385.
  Urea => Ammonia + HCO3-. Urea + 2 H2O <=> HCO3- + 2 Ammonia (R13420, EC 3.5.1.5). Catalysed by urease subunit alpha: ureB (C694_00350); urease subunit gamma/beta: C694_00355.
  2-Oxoglutarate => L-Glutamate. L-Aspartate + 2-Oxoglutarate <=> Oxaloacetate + L-Glutamate (R00355, EC 2.6.1.1). Catalysed by aspartate aminotransferase: C694_03475.

## Compounds on the reference map, across all species
CO2; Ammonia; L-Glutamate; 2-Oxoglutarate; L-Aspartate; L-Arginine; L-Glutamine; L-Ornithine; Urea; Fumarate; Carbamoyl phosphate; HCO3-; L-Citrulline; N-Acetylornithine; N-Acetyl-L-glutamate; Urea-1-carboxylate; N-Acetyl-L-glutamate 5-semialdehyde; N-(L-Arginino)succinate; N-Acetyl-L-glutamate 5-phosphate; N-Acetyl-L-citrulline; LysW-L-glutamate; LysW-L-glutamyl 5-phosphate; LysW-L-glutamate 5-semialdehyde; LysW-L-ornithine

## Related pathways
  Citrate cycle (TCA cycle); Pyrimidine metabolism; Alanine, aspartate and glutamate metabolism; Arginine and proline metabolism; D-Amino acid metabolism; Nitrogen metabolism
